L-valine biosynthesis in Acinetobacter gyllenbergii CIP 110306 = MTCC 11365

Class: Amino-acid biosynthesis. Proteins placed by automatic annotation (unreviewed entries).

Sub-pathway: L-valine from pyruvate
Step 1 of 4: acetolactate synthase (EC 2.2.1.6). Genes: F957_02799 (A0A829HET3), F957_02798 (A0A829HFR7)
  2 pyruvate + H(+) = (2S)-2-acetolactate + CO2 [RHEA:25249]
Step 2 of 4: ketol-acid reductoisomerase (NADP(+)) (EC 1.1.1.86); ketol-acid reductoisomerase [NAD(P)(+)] (EC 1.1.1.383). Genes: ilvC (F957_02797, A0A829HEF0)
  (2R)-2,3-dihydroxy-3-methylbutanoate + NADP(+) = (2S)-2-acetolactate + NADPH + H(+) [RHEA:22068]
  (2R,3R)-2,3-dihydroxy-3-methylpentanoate + NADP(+) = (S)-2-ethyl-2-hydroxy-3-oxobutanoate + NADPH + H(+) [RHEA:13493]
Step 3 of 4: dihydroxy-acid dehydratase (EC 4.2.1.9). Genes: ilvD (F957_00070, A0A829HL29)
  (2R)-2,3-dihydroxy-3-methylbutanoate = 3-methyl-2-oxobutanoate + H2O [RHEA:24809]
  (2R,3R)-2,3-dihydroxy-3-methylpentanoate = (S)-3-methyl-2-oxopentanoate + H2O [RHEA:27694]
Step 4 of 4: branched-chain-amino-acid transaminase (EC 2.6.1.42). Genes: ilvE (F957_00655, A0A829HKV3)
  L-isoleucine + 2-oxoglutarate = (S)-3-methyl-2-oxopentanoate + L-glutamate [RHEA:24801]
  L-valine + 2-oxoglutarate = 3-methyl-2-oxobutanoate + L-glutamate [RHEA:24813]
  L-leucine + 2-oxoglutarate = 4-methyl-2-oxopentanoate + L-glutamate [RHEA:18321]
